Organism: Thermoplasma volcanium GSS1, genome GCF_000011185.1 (Thermoplasmatota); 2 of 11 orthologous groups of one pathway present.

- SsnA, Cytosine deaminase (COG0402; EC 3.5.4.1): TVG_RS02690 (WP_010916773.1, 418 aa)
- NrdA, Ribonucleotide reductase alpha subunit (COG0209; EC 1.17.4.1): TVG_RS00480 (WP_010916348.1, 767 aa)
Not found in this genome: Cdd (COG0295), Upp (COG0035), PyrR (COG2065), Udk (COG0572), DeoA (COG0213), NrdB (COG0208), Tdk (COG1435), Udp (COG2820), URH1 (COG1957)

Pathway or system: Pyrimidine salvage.
